# Styrene degradation - Alicyclobacillus curvatus
KEGG pathway acur00643
Organism: Alicyclobacillus curvatus (Prokaryotes > Bacteria > Bacilli > Alicyclobacillus)
The steps and any description are KEGG's general ones. This genome's genes are matched to them by orthology.
Class: Metabolism > Xenobiotics biodegradation and metabolism

[Reactions]
- Homogentisate => 4-Maleylacetoacetate. Homogentisate + Oxygen <=> 4-Maleylacetoacetate (R02519, EC 1.13.11.5). Catalysed by homogentisate 1,2-dioxygenase: JZ785_11605.
- Acrylamide => Acrylic acid. Acrylic acid + Ammonia <=> Acrylamide + H2O (R05551, EC 3.5.1.4). Catalysed by amidase: JZ785_12970, JZ785_17490, JZ785_20585, JZ785_26800.
- 2-Phenylacetamide => Phenylacetic acid. 2-Phenylacetamide + H2O <=> Phenylacetic acid + Ammonia (R02540, EC 3.5.1.4). Catalysed by amidase: JZ785_12970, JZ785_17490, JZ785_20585, JZ785_26800.
